Pathway: Base excision repair - Campylobacter volucris
KEGG pathway cvo03410
Organism: Campylobacter volucris (Prokaryotes > Bacteria > Campylobacterota > Campylobacter)
The steps and any description are KEGG's general ones. This genome's genes are matched to them by orthology.
Class: Genetic Information Processing > Replication and repair

Base excision repair (BER) is the predominant DNA damage repair pathway for the processing of small base lesions, derived from oxidation and alkylation damages. BER is normally defined as DNA repair initiated by lesion-specific DNA glycosylases and completed by either of the two sub-pathways: short-patch BER where only one nucleotide is replaced and long-patch BER where 2-13 nucleotides are replaced. Each sub-pathway of BER relies on the formation of protein complexes that assemble at the site of the DNA lesion and facilitate repair in a coordinated fashion. This process of complex formation appears to provide an increase in specificity and efficiency to the BER pathway, thereby facilitating the maintenance of genome integrity by preventing the accumulation of highly toxic repair intermediates.

## Genes
  nth (CVOL_0889): endonuclease III [K10773; EC 3.2.2.-, 4.2.99.18]
  ung (CVOL_0123): uracil-DNA glycosylase, family 1 [K03648; EC 3.2.2.27]
  mutY (CVOL_0128): A/G-specific adenine glycosylase [K03575; EC 3.2.2.31]
  CVOL_0490: uracil-DNA glycosylase family protein [K21929; EC 3.2.2.27]
  xth (CVOL_0046): exodeoxyribonuclease III (exonuclease III) [K01142; EC 3.1.11.2]
  recJ (CVOL_0013): single-stranded DNA-specific exonuclease [K07462; EC 3.1.-.-]
  ligA (CVOL_0667): DNA ligase, NAD-dependent [K01972; EC 6.5.1.2]
